Translation factors in Caldivirga maquilingensis IC-167

Genome GCF_000018305.1 (Crenarchaeota); 14 of 21 orthologous groups present.

- SUI1, Translation initiation factor 1 (eIF-1/SUI1) (COG0023): CMAQ_RS03880 (WP_012185815.1, 121 aa)
- Efp, Translation elongation factor P (EF-P)/translation initiation factor 5A (eIF-5A) (COG0231): CMAQ_RS04560 (WP_012185948.1, 132 aa)
- InfA, Translation initiation factor IF-1 (COG0361): CMAQ_RS02790 (WP_012185611.1, 102 aa)
- FusA, Translation elongation factor EF-G, a GTPase (COG0480): CMAQ_RS04790 (WP_012185989.1, 740 aa)
- InfB, Translation initiation factor IF-2, a GTPase (COG0532): CMAQ_RS02335 (WP_012185522.1, 594 aa)
- SUI2, Translation initiation factor 2, alpha subunit (eIF-2alpha) (COG1093): CMAQ_RS06980 (WP_012186404.1, 277 aa)
- GCD2, Translation initiation factor 2B subunit, eIF-2B alpha/beta/delta family (COG1184): CMAQ_RS10040 (WP_012186986.1, 259 aa)
- eRF1, Peptide chain release factor 1 (eRF1) (COG1503): CMAQ_RS01355 (WP_232203818.1, 368 aa)
- GCD7, Translation initiation factor 2, beta subunit (eIF-2beta)/eIF-5 N-terminal domain (COG1601): CMAQ_RS02960 (WP_012185643.1, 136 aa)
- TIF6, Translation initiation factor 6 (eIF-6) (COG1976): CMAQ_RS01020 (WP_012185268.1, 226 aa)
- EFB1, Translation elongation factor EF-1beta (COG2092): CMAQ_RS02760 (WP_012185606.1, 91 aa)
- SelB, Selenocysteine-specific translation elongation factor SelB (COG3276): CMAQ_RS06060 (WP_012186228.1, 285 aa)
- TEF1, Translation elongation factor EF-1alpha (GTPase) (COG5256): CMAQ_RS08975 (WP_048062789.1, 445 aa)
- GCD11, Translation initiation factor 2, gamma subunit (eIF-2gamma, GTPase) (COG5257): CMAQ_RS07880 (WP_012186573.1, 408 aa)
Not found in this genome: TufA (COG0050), Pth (COG0193), PrfA (COG0216), Tsf (COG0264), InfC (COG0290), PrfB (COG1186), PrfC (COG4108)
